Organism: Conyzicola lurida. Proteins placed by automatic annotation (unreviewed entries).

Member: thymidylate synthase (EC 2.1.1.45). Genes: thyA (HD599_003008, A0A841ASX7)
  dUMP + (6R)-5,10-methylene-5,6,7,8-tetrahydrofolate = 7,8-dihydrofolate + dTMP [RHEA:12104]

Pathway: dTTP biosynthesis (pyrimidine metabolism) in Conyzicola lurida.
